Carbohydrate-active enzymes of one genome, by CAZy family (locus or protein name [GenBank protein]).
Glycoside Hydrolases (GH) in 39 proteins; GlycosylTransferases (GT) in 29 proteins; Polysaccharide Lyases (PL) in 3 proteins; Carbohydrate Esterases (CE) in 3 proteins; Carbohydrate-Binding Modules (CBM) in 10 proteins

GH2 (3): RAO14_08820 [XHT51845.1]; RAO14_09390 [XHT53240.1]; RAO14_06505 (fragment) [XHT51414.1]
GH2+CBM32 (1): RAO14_06195 [XHT53226.1]
GH3 (1): RAO14_01530 [XHT52466.1]
GH13 (2): RAO14_08835 [XHT51848.1]; RAO14_02555 [XHT52648.1]
GH18 (3): RAO14_08375 (fragment) [XHT51760.1]; RAO14_01755 [XHT52505.1]; RAO14_08380 (fragment) [XHT51761.1]
GH19 (4): RAO14_01900 [XHT52530.1]; RAO14_05370 [XHT53182.1]; RAO14_05565 [XHT51238.1]; RAO14_07335 [XHT51564.1]
GH20 (3): RAO14_09395 [XHT51948.1]; RAO14_00690 (fragment) [XHT52307.1]; RAO14_08960 [XHT51871.1]
GH27 (1): RAO14_01355 [XHT52436.1]
GH27+CBM35 (1): RAO14_02620 [XHT52661.1]
GH29 (2): RAO14_00085 [XHT52192.1]; RAO14_01545 [XHT52469.1]
GH31+CBM32 (1): RAO14_01480 [XHT52460.1]
GH33 (1): RAO14_08830 [XHT51847.1]
GH73+CBM50+CBM50 (1): RAO14_05905 [XHT51301.1]
GH84 (1): RAO14_06285 [XHT51372.1]
GH88 (1): RAO14_08785 [XHT51838.1]
GH92 (3): RAO14_06520 [XHT51417.1]; RAO14_09340 [XHT51939.1]; RAO14_02770 [XHT52690.1]
GH97 (2): RAO14_01765 [XHT52507.1]; RAO14_01985 [XHT52545.1]
GH109 (1): RAO14_07945 [XHT51680.1]
GH125 (1): RAO14_00165 [XHT52207.1]
GH130 (1): RAO14_08955 [XHT51870.1]
GH154 (1): RAO14_10345 [XHT52136.1]
GH171 (1): RAO14_06460 [XHT51406.1]
GT2 (10): RAO14_00190 [XHT52212.1]; RAO14_05035 (fragment) [XHT53119.1]; RAO14_00835 [XHT52335.1]; RAO14_01365 [XHT52438.1]; RAO14_04550 [XHT53025.1]; RAO14_05285 [XHT53222.1]; RAO14_05045 [XHT53121.1]; RAO14_00195 [XHT52213.1]; RAO14_04565 [XHT53028.1]; RAO14_06710 [XHT51452.1]
GT4 (5): RAO14_04575 (fragment) [XHT53030.1]; RAO14_04570 (fragment) [XHT53029.1]; RAO14_01535 (BshA) [XHT52467.1]; RAO14_04580 [XHT53031.1]; RAO14_05020 [XHT53116.1]
GT5 (2): RAO14_10475 [XHT52161.1]; RAO14_05820 (fragment) [XHT51284.1]
GT9 (1): RAO14_06430 [XHT51400.1]
GT19 (1): RAO14_06695 (LpxB) [XHT51449.1]
GT28 (1): RAO14_06230 (MurG) [XHT51361.1]
GT30 (1): RAO14_07835 [XHT51661.1]
GT35 (1): RAO14_07510 (GlgP) [XHT51598.1]
GT51 (2): RAO14_05770 [XHT51274.1]; RAO14_03625 (MtgA) [XHT52849.1]
GT100 (1): RAO14_04545 [XHT53024.1]
GT119 (2): RAO14_04445 (RodA) [XHT53214.1]; RAO14_06235 [XHT51362.1]
GT122 (1): RAO14_04560 [XHT53027.1]
GTnc (1): RAO14_00080 [XHT52191.1]
PL8 (3): RAO14_01540 [XHT52468.1]; RAO14_04220 [XHT52964.1]; RAO14_04225 [XHT52965.1]
CE4 (1): RAO14_09090 [XHT51892.1]
CE11 (1): RAO14_04765 [XHT53068.1]
CE14 (1): RAO14_00350 (Bshb1) [XHT52244.1]
CBM20+CBM20+GH77 (1): RAO14_08740 [XHT51829.1]
CBM32 (2): RAO14_10450 [XHT52157.1]; RAO14_04290 [XHT52977.1]
CBM48+GH13 (2): RAO14_07975 (GlgX) [XHT51686.1]; RAO14_09270 [XHT51925.1]
CBM50+CBM50+CBM50+CBM50 (1): RAO14_08220 [XHT51732.1]

Name of this entry: Ornithobacterium rhinotracheale AT-1838-S22-21-1.